RNA polymerase in Polymorphum gilvum SL003B-26A1

Genome GCF_000192745.1 (Alphaproteobacteria); 7 of 16 orthologous groups present.

- RpoA, DNA-directed RNA polymerase, alpha subunit/40 kD subunit (COG0202): SL003B_RS08920 (WP_206771982.1, 338 aa)
- RpoB, DNA-directed RNA polymerase, beta subunit/140 kD subunit (COG0085): SL003B_RS08760 (WP_013652475.1, 1378 aa)
- RpoC, DNA-directed RNA polymerase, beta' subunit/160 kD subunit (COG0086): SL003B_RS08765 (WP_013652476.1, 1399 aa)
- RpoD, DNA-directed RNA polymerase, sigma subunit (sigma70/sigma32) (COG0568): SL003B_RS01975 (WP_013651154.1, 289 aa), SL003B_RS04740 (WP_013651685.1, 296 aa), SL003B_RS06405 (WP_013652012.1, 666 aa)
- RpoE, DNA-directed RNA polymerase specialized sigma subunit, sigma24 family (COG1595): SL003B_RS00895 (WP_013650939.1, 188 aa), SL003B_RS03350 (WP_013651412.1, 379 aa), SL003B_RS05345 (WP_049792549.1, 129 aa), SL003B_RS05355 (WP_013651806.1, 184 aa), SL003B_RS07195 (WP_242390345.1, 200 aa), SL003B_RS20000 (WP_083812134.1, 222 aa)
- RpoN, DNA-directed RNA polymerase specialized sigma subunit, sigma54 homolog (COG1508): SL003B_RS19830 (WP_013654662.1, 512 aa)
- RpoZ, DNA-directed RNA polymerase, subunit K/omega (COG1758): SL003B_RS09615 (WP_013652644.1, 132 aa)
Not found in this genome: RpoE (COG3343), RpoEps (COG5503), RpoF (COG1460), FliA (COG1191), RPB5 (COG2012), RPB7 (COG1095), RPB9 (COG1594), RPB11 (COG1761), RPC10 (COG1996)
